Organism: Sulfurovum NBC37-1, genome GCF_000010345.1 (Campylobacterota); 6 of 9 orthologous groups of one pathway present.

- NadB, Aspartate oxidase (COG0029; EC 1.4.3.16): SUN_RS09835 (WP_012083662.1, 483 aa)
  L-aspartate + O2 = iminosuccinate + H2O2
- NadA, Quinolinate synthase (COG0379; EC 2.5.1.72): SUN_RS10265 (WP_012083742.1, 331 aa)
  iminosuccinate + dihydroxyacetone phosphate = quinolinate + phosphate + 2 H2O + H(+)
- NadC, Nicotinate-nucleotide pyrophosphorylase (COG0157; EC 2.4.2.19): SUN_RS10260 (WP_012083741.1, 272 aa)
  nicotinate beta-D-ribonucleotide + CO2 + diphosphate = quinolinate + 5-phospho-alpha-D-ribose 1-diphosphate + 2 H(+)
- NadD, Nicotinate mononucleotide adenylyltransferase (COG1057; EC 2.7.7.18): SUN_RS11435 (WP_012083978.1, 188 aa)
  nicotinate beta-D-ribonucleotide + ATP + H(+) = deamido-NAD(+) + diphosphate
- NadE, NAD+ synthase (COG0171; EC 6.3.1.5): SUN_RS03495 (WP_011980366.1, 631 aa)
  deamido-NAD(+) + NH4(+) + ATP = AMP + diphosphate + NAD(+) + H(+)
- PncC, Nicotinamide mononucleotide deamidase (COG1546; EC 3.5.1.42): SUN_RS09270 (WP_012083555.1, 162 aa)
  beta-nicotinamide D-ribonucleotide + H2O = nicotinate beta-D-ribonucleotide + NH4(+)
Not found in this genome: PncB (COG1488), NadR (COG1056), NadR3 (COG3172)

Pathway or system: NAD biosynthesis.
